betulinate biosynthesis

Organism: Theobroma cacao
Source: CocoaCyc enzyme list, placed on PMN pathways by enzyme name (computationally predicted pathway/genome database)

Identifier: PWY-7067
Pathway class: Triterpenoid Biosynthesis
Linked pathways: lupeol -> lupeol biosynthesis
Evidence in the reference record: computational

Summary (from the reference record of this pathway):
Betulinate is a hydroxyl pentacyclic triterpenoic acid that occurs naturally in many plants. As many other triterpenoids betulinate (betulinic acid) has been reported to exhibit a variety of pharmacological effects such as cytotoxic activity [PMID 18835348], activation of insulin secretion in pancreatic β-cells [PMID 14733500], anti-human immunodeficiency virus (HIV) activities [PMID 19520182] and antitumor activity [PMID 20075711] by inducing apoptosis in tumor cells [PMID 15802021]. The cyclization of 2,3-oxidosqualene to form lupeol in this pathway is catalyzed by a oxidosqualene cyclase (lupeol synthase) (see lupeol biosynthesis). A microsomal cytochrome P450-dependent oxidase (CYP716A12) catalyzes a series of oxidation reactions at C-28 of the lupeol backbone which results in the formation of betulinate through the intermediates betulin and probably betulinic aldehyde. The multifunctional lupeol 28-oxidase (CYP716A12) was not only able to carry out the three sequential oxidation steps from lupeol towards betulinate but was also found to catalyze the three-step-oxidation of both α-amyrin to form ursolate (acting as α-amyrin 28-oxidase, see ursolate biosynthesis) and β-amyrin to biosynthesize oleanolate (acting as β-amyrin 28-oxidase, see oleanolate biosynthesis) [PMID 22039103]. Besides the multifunctional Medicago lupeol 28-oxidase another cytochrome P450-dependent oxidase (CYP716A15) has been identified in Vitis vinifera through coexpression analysis and shown to catalyze the same series of oxidations on C-28 of the lupeol core structure to form betulinate [PMID 22039103]. Such multifunctional cytochrome P450's functionalizing substrate backbones with a series of oxidative steps have also been reported in the formation of another triterpenoid, i.e. glycyrrhetinate (see glycyrrhetinate biosynthesis) where β-amyrin 11-oxidase (CYP88D6) and 11-oxo-β-amyrin 30-oxidase (CYP72A154) have been shown to carry out a sequential two (on C-11) and three-step substrate oxidation (on C-30), respectively [PMID 18779566] [PMID 22128119].

Reactions in order:
1. lupeol + NADPH + dioxygen + H+ => betulin + NADP+ + H2O (EC 1.14.13; RXN-13497)
   enzyme: beta-amyrin 28-monooxygenase, encoded by Thecc.08G193400, Thecc.08G193000, Thecc.08G193100, Thecc.06G007500, Thecc.06G052700, Thecc.09G205000, Thecc.06G052900, Thecc.09G000600
2. betulin + NADPH + H+ + dioxygen => betulinic aldehyde + NADP+ + 2 H2O (EC 1.14.19; RXN-13498)
   enzyme: beta-amyrin 28-monooxygenase, encoded by Thecc.08G193400, Thecc.08G193000, Thecc.08G193100, Thecc.06G007500, Thecc.06G052700, Thecc.09G205000, Thecc.06G052900, Thecc.09G000600
3. betulinic aldehyde + NADPH + dioxygen => betulinate + NADP+ + H2O (EC 1.14.13; RXN-13499)
   enzyme: beta-amyrin 28-monooxygenase, encoded by Thecc.08G193400, Thecc.08G193000, Thecc.08G193100, Thecc.06G007500, Thecc.06G052700, Thecc.09G205000, Thecc.06G052900, Thecc.09G000600

Genes (8): Thecc.08G193400, Thecc.08G193000, Thecc.08G193100, Thecc.06G007500, Thecc.06G052700, Thecc.09G205000, Thecc.06G052900, Thecc.09G000600
